MapMan bin: Multi-process regulation > ROP-GTPase regulatory system > RopGAP GTPase-activating activities > ROP-activating protein (RenGAP)
Species: Chenopodium quinoa
Database: MapMan bin assignment (MapMan store resource 546)
Identifier: 27.5.2.2
Parent bin: Multi-process regulation > ROP-GTPase regulatory system > RopGAP GTPase-activating activities

Genes assigned to this bin (4):
aur62000195-ra, aur62006545-ra, aur62019026-ra, aur62027863-ra
